Phenylalanine metabolism - Dictyostelium discoideum (cellular slime mold)
KEGG pathway ddi00360
Organism: Dictyostelium discoideum (cellular slime mold) (Eukaryotes > Protists > Amoebozoa > Dictyostelia)
Projected from a reference pathway through KEGG orthologs, so not all of it need apply to this organism.
Class: Metabolism > Amino acid metabolism

[Reactions]
* (3S)-3-Hydroxyadipyl-CoA => 3-Oxoadipyl-CoA. (3S)-3-Hydroxyadipyl-CoA + NAD+ <=> 3-Oxoadipyl-CoA + NADH + H+ (R06941, EC 1.1.1.157). Catalysed by 3-hydroxybutyryl-CoA dehydrogenase: DDB_G0280465.
* Phenylpyruvate <=> L-Phenylalanine. L-Phenylalanine + 2-Oxoglutarate <=> Phenylpyruvate + L-Glutamate (R00694, EC 2.6.1.1, 2.6.1.5). Catalysed by tyrosine aminotransferase: tat (DDB_G0287515); aspartate aminotransferase, cytoplasmic: aatB (DDB_G0282493); aspartate aminotransferase, mitochondrial: aatA (DDB_G0268664).
* Phenylpyruvate => 2-Hydroxyphenylacetate. Phenylpyruvate + Oxygen <=> 2-Hydroxyphenylacetate + CO2 (R01372, EC 1.13.11.27). Catalysed by 4-hydroxyphenylpyruvate dioxygenase: hpd (DDB_G0277511).
* Phenylacetaldehyde <=> Phenylacetic acid. Phenylacetaldehyde + NAD+ + H2O <=> Phenylacetic acid + NADH + H+ (R02536, EC 1.2.1.5). Catalysed by aldehyde dehydrogenase (NAD(P)+): comG (DDB_G0292270).
* Phenylacetaldehyde <=> Phenylacetic acid. Phenylacetaldehyde + NADP+ + H2O <=> Phenylacetic acid + NADPH + H+ (R02537, EC 1.2.1.5). Catalysed by aldehyde dehydrogenase (NAD(P)+): comG.
* Phenethylamine <=> Phenylacetaldehyde. Phenethylamine + Oxygen + H2O <=> Phenylacetaldehyde + Ammonia + Hydrogen peroxide (R02613, EC 1.4.3.4). Catalysed by monoamine oxidase: maoA (DDB_G0288541), maoC-1 (DDB_G0272584), maoB-1 (DDB_G0272582), maoB-2 (DDB_G0273993), maoC-2 (DDB_G0273991).
* L-Phenylalanine => L-Tyrosine. Tetrahydrobiopterin + L-Phenylalanine + Oxygen <=> Dihydrobiopterin + L-Tyrosine + H2O (R01795, EC 1.14.16.1). Catalysed by phenylalanine-4-hydroxylase: pah (DDB_G0278781).

[Compounds on the reference map, across all species]
Pyruvate; Acetyl-CoA; Succinate; L-Phenylalanine; L-Tyrosine; Acetaldehyde; Succinyl-CoA; Fumarate; Phenylpyruvate; trans-Cinnamate; Benzoyl-CoA; Phenylacetyl-CoA; 2-Hydroxy-2,4-pentadienoate; Phenylacetaldehyde; 4-Hydroxyphenylacetate; 3-(2-Hydroxyphenyl)propanoate; trans-2-Hydroxycinnamate; alpha-Oxo-benzeneacetic acid; 3-Oxoadipyl-CoA; D-Phenylalanine; 2-Phenylacetamide; 2-Hydroxy-3-phenylpropenoate; N-Acetyl-L-phenylalanine; 4-Hydroxy-2-oxopentanoate; 3-(2,3-Dihydroxyphenyl)propanoate; Phenylacetylglutamine; 2-Hydroxy-6-oxonona-2,4-diene-1,9-dioate; Phenethylamine; 3-Hydroxyphenylacetate; Phenylacetylglycine; Phenyllactate; Phenylpropanoate; 2-Hydroxyphenylacetate; Phenylethyl alcohol; 2,6-Dihydroxyphenylacetate; Phenylacetic acid; 3-(3-Hydroxyphenyl)propanoic acid; cis-3-(Carboxy-ethyl)-3,5-cyclo-hexadiene-1,2-diol; trans-3-Hydroxycinnamate; cis-3-(3-Carboxyethenyl)-3,5-cyclohexadiene-1,2-diol; trans-2,3-Dihydroxycinnamate; 2-Hydroxy-6-ketononatrienedioate; 5-Carboxy-2-pentenoyl-CoA; (3S)-3-Hydroxyadipyl-CoA; Phenylglyoxylyl-CoA; 3-Oxo-5,6-dehydrosuberyl-CoA; 3-Oxo-5,6-dehydrosuberyl-CoA semialdehyde; 2-Oxepin-2(3H)-ylideneacetyl-CoA; 2-(1,2-Epoxy-1,2-dihydrophenyl)acetyl-CoA

[Related pathways]
* Glycolysis / Gluconeogenesis; Citrate cycle (TCA cycle); Tyrosine metabolism; Phenylalanine, tyrosine and tryptophan biosynthesis

[References]
* Nishizuka Y et al. [Cellular Functions and Metabolic Maps] (In Japanese) Tokyo Kagaku Dojin (1997)
* Arai H et al. Genetic organization and characteristics of the 3-(3-hydroxyphenyl)propionic acid degradation pathway of Comamonas testosteroni TA441. Microbiology 145 ( Pt 10):2813-20 (1999) doi:10.1099/00221287-145-10-2813
* Diaz E et al. Characterization of the hca cluster encoding the dioxygenolytic pathway for initial catabolism of 3-phenylpropionic acid in Escherichia coli K-12. J Bacteriol 180:2915-23 (1998) PMID:9603882
* Ferrandez A et al. Genetic characterization and expression in heterologous hosts of the 3-(3-hydroxyphenyl)propionate catabolic pathway of Escherichia coli K-12. J Bacteriol 179:2573-81 (1997) PMID:9098055
* Hwang JY et al. Simultaneous synthesis of 2-phenylethanol and L-homophenylalanine using aromatic transaminase with yeast Ehrlich pathway. Biotechnol Bioeng 102:1323-9 (2009) doi:10.1002/bit.22178
* Teufel R et al. Bacterial phenylalanine and phenylacetate catabolic pathway revealed. Proc Natl Acad Sci U S A 107:14390-5 (2010) doi:10.1073/pnas.1005399107
